External stimuli response > pathogen > defense mechanisms > systemic acquired resistance (SAR)
Solanum lycopersicum, MapMan bin assignment (MapMan store resource 539)

Identifier: 26.9.3.1
Parent bin: External stimuli response > pathogen > defense mechanisms
Child terms with annotated genes: External stimuli response > pathogen > defense mechanisms > systemic acquired resistance (SAR) > regulatory protein (NPR1) (1); External stimuli response > pathogen > defense mechanisms > systemic acquired resistance (SAR) > NPR1-interactive transcription factor (TGA) (4); External stimuli response > pathogen > defense mechanisms > systemic acquired resistance (SAR) > regulatory protein (CBP60/SARD) (12); External stimuli response > pathogen > defense mechanisms > systemic acquired resistance (SAR) > disease resistance mediator (MLO2/6/12) (3); External stimuli response > pathogen > defense mechanisms > systemic acquired resistance (SAR) > pipecolic acid metabolism (4)

External stimuli response > pathogen > defense mechanisms > systemic acquired resistance (SAR) > regulatory protein (NPR1) (1):
- NPR1 (regulatory protein NPR1)

External stimuli response > pathogen > defense mechanisms > systemic acquired resistance (SAR) > NPR1-interactive transcription factor (TGA) (4):
- TGA5 (transcription factor TGA5)
- TGA2 (transcription factor TGA2)
- LOC101247526 (transcription factor TGA2.3-like)
- LOC543600 (transcription factor TGA2.2)

External stimuli response > pathogen > defense mechanisms > systemic acquired resistance (SAR) > regulatory protein (CBP60/SARD) (12):
LOC101248759, LOC101268806, LOC101255950, LOC101255677, LOC101255381, LOC101248289, LOC101256262, LOC101255079, LOC101267354, LOC101256576, LOC101245373, Solyc03g113940

External stimuli response > pathogen > defense mechanisms > systemic acquired resistance (SAR) > disease resistance mediator (MLO2/6/12) (3):
LOC101245171, LOC101253759, MLO

External stimuli response > pathogen > defense mechanisms > systemic acquired resistance (SAR) > pipecolic acid metabolism (4):
- LOC101252842 (aminotransferase ALD1, chloroplastic)
- LOC101258974 (probable flavin-containing monooxygenase 1)
- LOC101259252 (protein SAR DEFICIENT 4)
- Solyc08g006430
